GDP-alpha-D-mannose biosynthesis in Eudromia elegans

Class: Nucleotide-sugar biosynthesis. Proteins placed by automatic annotation (unreviewed entries).

Sub-pathway: alpha-D-mannose 1-phosphate from D-fructose 6-phosphate
Step 1 of 2: mannose-6-phosphate isomerase (EC 5.3.1.8). Genes: Mpi (EUDELE_R09981, A0A7K7VIA5)
  D-mannose 6-phosphate = D-fructose 6-phosphate [RHEA:12356]
Step 2 of 2: phosphomannomutase (EC 5.4.2.8). Genes: Pmm2 (EUDELE_R09241, A0A7K7V7Z2), Pmm1 (EUDELE_R07337, A0A7K7VG02)
  alpha-D-mannose 1-phosphate = D-mannose 6-phosphate [RHEA:11140]
